Isopentenyl diphosphate biosynthesis via mevalonate pathway in Pythium oligandrum

Class: Isoprenoid biosynthesis. Proteins placed by automatic annotation (unreviewed entries).

Sub-pathway: isopentenyl diphosphate from (R)-mevalonate
Step 1 of 3: mevalonate kinase (EC 2.7.1.36). Genes: Poli38472_002547 (A0A8K1CHE6)
  (R)-mevalonate + ATP = (R)-5-phosphomevalonate + ADP + H(+) [RHEA:17065]

Not placed at a step:
Other members. Genes: Poli38472_000571 (A0A8K1CCJ4)
